Dimethylallyl diphosphate biosynthesis in Dictyobacter vulcani

Class: Isoprenoid biosynthesis. Proteins placed by automatic annotation (unreviewed entries).

Sub-pathway: dimethylallyl diphosphate from (2E)-4-hydroxy-3-methylbutenyl diphosphate
Step 1 of 1: 4-hydroxy-3-methylbut-2-enyl diphosphate reductase (EC 1.17.7.4). Genes: ispH (KDW_22650, A0A5J4KK15)
  isopentenyl diphosphate + 2 oxidized [2Fe-2S]-[ferredoxin] + H2O = (2E)-4-hydroxy-3-methylbut-2-enyl diphosphate + 2 reduced [2Fe-2S]-[ferredoxin] + 2 H(+) [RHEA:24488]
  dimethylallyl diphosphate + 2 oxidized [2Fe-2S]-[ferredoxin] + H2O = (2E)-4-hydroxy-3-methylbut-2-enyl diphosphate + 2 reduced [2Fe-2S]-[ferredoxin] + 2 H(+) [RHEA:24825]
